GMP biosynthesis in Thalassotalea piscium

Class: Purine metabolism. Proteins placed by automatic annotation (unreviewed entries).

Sub-pathway: GMP from XMP (L-Gln route)
Step 1 of 1: GMP synthase (glutamine-hydrolyzing) (EC 6.3.5.2). Genes: guaA (HNQ55_001210, A0A7X0NFX9)
  XMP + L-glutamine + ATP + H2O = GMP + L-glutamate + AMP + diphosphate + 2 H(+) [RHEA:11680]
